A KEGG organism pathway
Organism: Bacillus atrophaeus (Prokaryotes > Bacteria > Bacilli > Bacillus)
Derived from the reference map by orthology, which does not show that the pathway is active here.

## Genes
  ddl (BATR1942_21015): D-alanyl-alanine synthetase A [K01921; EC 6.3.2.4]
  BATR1942_08640: alanine racemase [K01775; EC 5.1.1.1]
  BATR1942_21060: alanine racemase [K01775; EC 5.1.1.1]
  BATR1942_21020: UDP-N-acetylmuramoyl-tripeptide--D-alanyl-D-alanine ligase [K01929; EC 6.3.2.10]
  mraY (BATR1942_05390): phospho-N-acetylmuramoyl-pentapeptide-transferase [K01000; EC 2.7.8.13]
  murG (BATR1942_05405): undecaprenyldiphospho-muramoylpentapeptide beta-N-acetylglucosaminyltransferase [K02563; EC 2.4.1.227]
  BATR1942_08505: YodJ [K07260; EC 3.4.17.14]

The pathway described above: Vancomycin resistance - Bacillus atrophaeus
KEGG pathway bae01502
Class: Human Diseases > Drug resistance: antimicrobial
